Organism: Populus trichocarpa
Source: MapMan bin assignment (PLAZA 5.0)

Genes assigned to this bin (50):
LOC18102359, LOC112328944, Potri.001G437000, Potri.001G437500, LOC18102450, LOC7460361, LOC7477018, LOC7487421, LOC18109264, LOC127904017, LOC7462470, LOC7460012, LOC7480906, LOC7490605, Potri.016G104500, LOC18109391, Potri.010G061500, LOC18102327, LOC7494660, Potri.001G436800, Potri.005G037801, LOC18108801, LOC18101623, Potri.011G140750, LOC112323589,
LOC18095525, LOC7459174, LOC7493873, Potri.001G437100, LOC18103438, Potri.016G023340, LOC7479618, LOC112327694, LOC7491027, LOC18097566, LOC127903918, LOC7459169, LOC18098066, LOC18109969, LOC18102470, LOC112328959, LOC112323310, LOC112323232, LOC112327473, LOC7453740, LOC7491378, LOC7454450, LOC112323309, LOC7459527, LOC7460016

MapMan bin: Redox homeostasis > glutathione-based redox regulation > glutathione S-transferase activities > class tau glutathione S-transferase
Identifier: 10.3.3.3
Parent bin: Redox homeostasis > glutathione-based redox regulation > glutathione S-transferase activities
